N-acetylneuraminate degradation in Tumebacillus avium

Class: Amino-sugar metabolism. Proteins placed by automatic annotation (unreviewed entries).

Sub-pathway: D-fructose 6-phosphate from N-acetylneuraminate
Step 5 of 5: glucosamine-6-phosphate deaminase (EC 3.5.99.6). Genes: nagB (CBW65_19195, A0A1Y0IST6)
  alpha-D-glucosamine 6-phosphate + H2O = beta-D-fructose 6-phosphate + NH4(+) [RHEA:12172]
